EMBL GEMs Chitinophaga filiformis DSM 527: Glycolysis / Gluconeogenesis
Organism: Chitinophaga filiformis DSM 527
25 reactions and 31 genes.
The model file names no subsystems; reactions are grouped by the subsystem or pathway that their identifiers have in BiGG, VMH, KEGG or MetaCyc, so a group may be only a fragment of its pathway.

reaction | equation | compartment | EC | gene rule | PMID
ALCD2y: Alcohol dehydrogenase (ethanol, NADP) | Ethanol + Nicotinamide adenine dinucleotide phosphate <-> Acetaldehyde + H+ + Nicotinamide adenine dinucleotide phosphate - reduced | cytosol | 1.1.1.1, 1.1.1.184, 1.1.1.2 | WP_089831434.1 or WP_089831636.1 or WP_089835482.1 | -
ENO: Enolase | D-Glycerate 2-phosphate <-> H2O + Phosphoenolpyruvate | cytosol | 4.2.1.11 | WP_089834423.1 | -
PYK: Pyruvate kinase | ADP + H+ + Phosphoenolpyruvate -> ATP + Pyruvate | cytosol | 2.7.1.40 | WP_089828948.1 or WP_089834163.1 | -
POR_syn: Pyruvate-ferredoxin oxidoreductase | Coenzyme A + Pyruvate + 2 Oxidized ferredoxin -> Acetyl-CoA + CO2 + H+ + 2 Reduced ferredoxin | cytosol | 1.2.7.1, 1.2.7.11 | - | -
PPS: Phosphoenolpyruvate synthase | ATP + H2O + Pyruvate -> AMP + 2 H+ + Phosphoenolpyruvate + Phosphate | cytosol | 2.7.9.2 | WP_089828799.1 or WP_089838651.1 | -
G1PPpp: Glucose-1-phosphatase | D-Glucose 1-phosphate + H2O -> D-Glucose + Phosphate | periplasm | 3.1.3.10 | WP_089830988.1 | -
G6PI3: Glucose 6 phosphate isomerase | Beta D glucose 6 phosphate <-> D-Fructose 6-phosphate | cytosol | 5.3.1.9 | - | -
F6PA: Fructose 6-phosphate aldolase | D-Fructose 6-phosphate <-> Dihydroxyacetone + Glyceraldehyde 3-phosphate | cytosol | 4.1.2 | - | -
FBA: Fructose-bisphosphate aldolase | D-Fructose 1,6-bisphosphate <-> Dihydroxyacetone phosphate + Glyceraldehyde 3-phosphate | cytosol | 4.1.2.13 | WP_089830471.1 or WP_089836206.1 | -
TPI: Triose-phosphate isomerase | Dihydroxyacetone phosphate <-> Glyceraldehyde 3-phosphate | cytosol | 5.3.1.1 | WP_089834218.1 or WP_089836831.1 | -
GAPD: Glyceraldehyde-3-phosphate dehydrogenase | Glyceraldehyde 3-phosphate + Nicotinamide adenine dinucleotide + Phosphate <-> 3-Phospho-D-glyceroyl phosphate + H+ + Nicotinamide adenine dinucleotide - reduced | cytosol | 1.2.1.59 | WP_089834219.1 or WP_089838682.1 | -
GAPDi_nadp: Glyceraldehyde-3-phosphate dehydrogenase (NAD(P)+) (phosphorylating) | 3-Phospho-D-glyceroyl phosphate + H+ + Nicotinamide adenine dinucleotide phosphate - reduced -> Glyceraldehyde 3-phosphate + Nicotinamide adenine dinucleotide phosphate + Phosphate | cytosol | 1.2.1.59 | WP_089838682.1 | -
PGK: Phosphoglycerate kinase | 3-Phospho-D-glycerate + ATP <-> 3-Phospho-D-glyceroyl phosphate + ADP | cytosol | 2.7.2.3 | WP_089834218.1 | -
PFK: Phosphofructokinase | ATP + D-Fructose 6-phosphate -> ADP + D-Fructose 1,6-bisphosphate + H+ | cytosol | 2.7.1.11 | WP_089832908.1 | -
FBP: Fructose-bisphosphatase | D-Fructose 1,6-bisphosphate + H2O -> D-Fructose 6-phosphate + Phosphate | cytosol | 3.1.3.11 | WP_089836115.1 | -
PGI: Glucose-6-phosphate isomerase | D-Glucose 6-phosphate <-> D-Fructose 6-phosphate | cytosol | 5.3.1.9 | WP_089838710.1 | -
GCCc: Glycine-cleavage complex | Nicotinamide adenine dinucleotide + Dihydrolipolprotein -> H+ + Nicotinamide adenine dinucleotide - reduced + Lipoylprotein | cytosol | 1.8.1.4 | WP_089831241.1 | -
HEX1: Hexokinase (D-glucose:ATP) | ATP + D-Glucose -> ADP + D-Glucose 6-phosphate + H+ | cytosol | 2.7.1.2 | WP_089833121.1 or WP_089834970.1 | -
PEPCK_re: PEPCK re | GTP + Oxaloacetate -> CO2 + GDP + Phosphoenolpyruvate | cytosol | 4.1.1.32 | WP_089828238.1 | -
PGM: Phosphoglycerate mutase | D-Glycerate 2-phosphate <-> 3-Phospho-D-glycerate | cytosol | 5.4.2.12 | WP_089828357.1 or WP_089829053.1 or WP_089829355.1 or WP_089833178.1 | -
GLBRAN2: 1,4-alpha-glucan branching enzyme (glycogen -> bglycogen) | Glycogen -> Branching glycogen | cytosol | 2.4.1.18 | WP_089835989.1 | -
GLDBRAN2: Glycogen debranching enzyme (bglycogen -> glycogen) | Branching glycogen -> Glycogen | cytosol | 2.4.1.18 | WP_089833382.1 | -
GLCP: Glycogen phosphorylase | Glycogen + Phosphate -> D-Glucose 1-phosphate | cytosol | - | WP_089835989.1 | -
GLGC: Glucose-1-phosphate adenylyltransferase | ATP + D-Glucose 1-phosphate + H+ -> ADPglucose + Diphosphate | cytosol | 2.7.7.27 | WP_089830988.1 | -
GLCS1: Glycogen synthase (ADPGlc) | ADPglucose -> ADP + Glycogen + H+ | cytosol | 2.4.1.21 | WP_089830990.1 or WP_089834396.1 or WP_089836248.1 | -